Organism: Actinomyces slackii. Proteins placed by automatic annotation (unreviewed entries).

Sub-pathway: carbamoyl phosphate from L-arginine
Step 1 of 2: arginine deiminase (EC 3.5.3.6). Genes: arcA (NCTC11923_01948, A0A3S5EMA4)
  L-arginine + H2O = L-citrulline + NH4(+) [RHEA:19597]

Pathway: L-arginine degradation via ADI pathway (amino-acid degradation) in Actinomyces slackii.
